O-Antigen nucleotide sugar biosynthesis - Polaromonas naphthalenivorans
KEGG pathway pna00541
Organism: Polaromonas naphthalenivorans (Prokaryotes > Bacteria > Betaproteobacteria > Polaromonas)
Projected from a reference pathway through KEGG orthologs, so not all of it need apply to this organism.
Class: Metabolism > Glycan biosynthesis and metabolism

ADP-LDmanHep biosynthesis, sedoheptulose-7P => ADP-LDmanHep (module M00064, complete in this genome)
1. Sedoheptulose 7-phosphate <=> D-glycero-beta-D-manno-Heptose 7-phosphate (R05645, EC 5.3.1.28). Catalysed by D-sedoheptulose 7-phosphate isomerase: Pnap_0272.
2. D-glycero-beta-D-manno-Heptose 7-phosphate => D-glycero-beta-D-manno-Heptose 1,7-bisphosphate. ATP + D-glycero-beta-D-manno-Heptose 7-phosphate <=> ADP + D-glycero-beta-D-manno-Heptose 1,7-bisphosphate (R05646, EC 2.7.1.167). Catalysed by D-glycero-beta-D-manno-heptose-7-phosphate kinase: Pnap_2800.
3. D-glycero-beta-D-manno-Heptose 1,7-bisphosphate => D-glycero-beta-D-manno-Heptose 1-phosphate. D-glycero-beta-D-manno-Heptose 1,7-bisphosphate + H2O <=> D-glycero-beta-D-manno-Heptose 1-phosphate + Orthophosphate (R05647, EC 3.1.3.82). Catalysed by D-glycero-D-manno-heptose 1,7-bisphosphate phosphatase: Pnap_0446.
4. D-glycero-beta-D-manno-Heptose 1-phosphate => ADP-D-glycero-beta-D-manno-heptose. ATP + D-glycero-beta-D-manno-Heptose 1-phosphate <=> Diphosphate + ADP-D-glycero-beta-D-manno-heptose (R05644, EC 2.7.7.70). Catalysed by D-glycero-beta-D-manno-heptose 1-phosphate adenylyltransferase: Pnap_3910.
5. ADP-D-glycero-beta-D-manno-heptose <=> ADP-L-glycero-beta-D-manno-heptose (R05176, EC 5.1.3.20). Catalysed by ADP-L-glycero-D-manno-heptose 6-epimerase: Pnap_2801.

CMP-KDO biosynthesis, ribulose-5P => CMP-KDO (module M00063, complete in this genome)
1. D-Ribulose 5-phosphate <=> D-Arabinose 5-phosphate. D-Arabinose 5-phosphate <=> D-Ribulose 5-phosphate (R01530, EC 5.3.1.13). Catalysed by arabinose-5-phosphate isomerase: Pnap_4108.
2. D-Arabinose 5-phosphate => 3-Deoxy-D-manno-octulosonate 8-phosphate. 3-Deoxy-D-manno-octulosonate 8-phosphate + Orthophosphate <=> Phosphoenolpyruvate + D-Arabinose 5-phosphate + H2O (R03254, EC 2.5.1.55). Catalysed by 2-dehydro-3-deoxyphosphooctonate aldolase (KDO 8-P synthase): Pnap_1184.
3. 3-Deoxy-D-manno-octulosonate 8-phosphate => 3-Deoxy-D-manno-octulosonate. 3-Deoxy-D-manno-octulosonate 8-phosphate + H2O <=> 3-Deoxy-D-manno-octulosonate + Orthophosphate (R03350, EC 3.1.3.45). Catalysed by 3-deoxy-D-manno-octulosonate 8-phosphate phosphatase (KDO 8-P phosphatase): Pnap_4107.
4. 3-Deoxy-D-manno-octulosonate => CMP-3-deoxy-D-manno-octulosonate. CTP + 3-Deoxy-D-manno-octulosonate <=> Diphosphate + CMP-3-deoxy-D-manno-octulosonate (R03351, EC 2.7.7.38). Catalysed by 3-deoxy-manno-octulosonate cytidylyltransferase (CMP-KDO synthetase): Pnap_1921.

dTDP-L-Rha biosynthesis, Glc-1P => dTDP-L-Rha (module M00793, complete in this genome)
1. D-Glucose 1-phosphate => dTDP-glucose. dTTP + D-Glucose 1-phosphate <=> Diphosphate + dTDP-glucose (R02328, EC 2.7.7.24). Catalysed by glucose-1-phosphate thymidylyltransferase: Pnap_3489.
2. dTDP-glucose => dTDP-4-oxo-6-deoxy-D-glucose. dTDP-glucose <=> dTDP-4-oxo-6-deoxy-D-glucose + H2O (R06513, EC 4.2.1.46). Catalysed by dTDP-glucose 4,6-dehydratase: Pnap_3491.
3. dTDP-4-oxo-6-deoxy-D-glucose <=> dTDP-4-dehydro-beta-L-rhamnose (R06514, EC 5.1.3.13). Catalysed by dTDP-4-dehydrorhamnose 3,5-epimerase: Pnap_3488.
4. dTDP-4-dehydro-beta-L-rhamnose => dTDP-L-rhamnose. dTDP-L-rhamnose + NADP+ <=> dTDP-4-dehydro-beta-L-rhamnose + NADPH + H+ (R02777, EC 1.1.1.133). Catalysed by dTDP-4-dehydrorhamnose reductase: Pnap_3490.

UDP-QuiNAc biosynthesis, UDP-GlcNAc => UDP-QuiNAc (module M01009, complete in this genome)
1. UDP-N-acetyl-alpha-D-glucosamine => UDP-2-acetamido-4-dehydro-2,6-dideoxyglucose. UDP-N-acetyl-alpha-D-glucosamine <=> UDP-2-acetamido-4-dehydro-2,6-dideoxyglucose + H2O (R10266, EC 4.2.1.135). Catalysed by UDP-N-acetylglucosamine 4,6-dehydratase: Pnap_3480.
2. UDP-2-acetamido-4-dehydro-2,6-dideoxyglucose => UDP-2-acetamido-2,6-dideoxy-alpha-D-glucose. UDP-2-acetamido-4-dehydro-2,6-dideoxyglucose + NADPH + H+ <=> UDP-2-acetamido-2,6-dideoxy-alpha-D-glucose + NADP+ (R12556, EC 1.1.1.426). Catalysed by UDP-N-acetyl-alpha-D-quinovosamine dehydrogenase: Pnap_3482. Alternatively: UDP-2-acetamido-4-dehydro-2,6-dideoxyglucose + NADH + H+ <=> UDP-2-acetamido-2,6-dideoxy-alpha-D-glucose + NAD+ (R12760, EC 1.1.1.426). Catalysed by UDP-N-acetyl-alpha-D-quinovosamine dehydrogenase: Pnap_3482.

GDP-L-Fuc biosynthesis, GDP-Man => GDP-L-Fuc (module M01016, complete in this genome)
1. GDP-mannose => GDP-4-dehydro-6-deoxy-D-mannose. GDP-mannose <=> GDP-4-dehydro-6-deoxy-D-mannose + H2O (R00888, EC 4.2.1.47). Catalysed by GDPmannose 4,6-dehydratase: Pnap_3190.
2. GDP-4-dehydro-6-deoxy-D-mannose => GDP-L-fucose. GDP-L-fucose + NADP+ <=> GDP-4-dehydro-6-deoxy-D-mannose + NADPH + H+ (R05692, EC 1.1.1.271). Catalysed by GDP-L-fucose synthase: Pnap_3191.

UDP-ManNAc3NAcA biosynthesis, UDP-GlcNAc => UDP-ManNAc3NAcA (module M01035, partly present)
1. UDP-N-acetyl-alpha-D-glucosamine => UDP-N-acetyl-2-amino-2-deoxy-D-glucuronate. UDP-N-acetyl-alpha-D-glucosamine + 2 NAD+ + H2O <=> UDP-N-acetyl-2-amino-2-deoxy-D-glucuronate + 2 NADH + 2 H+ (R00421, EC 1.1.1.136). Catalysed by UDP-N-acetyl-D-glucosamine/UDP-N-acetyl-D-galactosamine dehydrogenase: Pnap_3130.
2. UDP-N-acetyl-2-amino-2-deoxy-D-glucuronate => UDP-2-acetamido-2-deoxy-alpha-D-ribo-hex-3-uluronate. UDP-N-acetyl-2-amino-2-deoxy-D-glucuronate + NAD+ <=> UDP-2-acetamido-2-deoxy-alpha-D-ribo-hex-3-uluronate + NADH + H+ (R10140, EC 1.1.1.335). Catalysed by UDP-N-acetyl-2-amino-2-deoxyglucuronate dehydrogenase: Pnap_3129.
3. UDP-2-acetamido-2-deoxy-alpha-D-ribo-hex-3-uluronate => UDP-2-acetamido-3-amino-2,3-dideoxy-alpha-D-glucuronate. UDP-2-acetamido-2-deoxy-alpha-D-ribo-hex-3-uluronate + L-Glutamate <=> UDP-2-acetamido-3-amino-2,3-dideoxy-alpha-D-glucuronate + 2-Oxoglutarate (R10141, EC 2.6.1.98). Catalysed by UDP-2-acetamido-2-deoxy-ribo-hexuluronate aminotransferase: Pnap_3126.
4. UDP-2-acetamido-3-amino-2,3-dideoxy-alpha-D-glucuronate => UDP-2,3-diacetamido-2,3-dideoxy-alpha-D-glucuronate. Acetyl-CoA + UDP-2-acetamido-3-amino-2,3-dideoxy-alpha-D-glucuronate <=> CoA + UDP-2,3-diacetamido-2,3-dideoxy-alpha-D-glucuronate (R10100, EC 2.3.1.201). Catalysed by UDP-2-acetamido-3-amino-2,3-dideoxy-glucuronate N-acetyltransferase: Pnap_3128.
5. UDP-2,3-diacetamido-2,3-dideoxy-alpha-D-glucuronate => UDP-2,3-diacetamido-2,3-dideoxy-alpha-D-mannuronate. Reaction R09600. No gene is listed for this step.

GDP-DDmanHep biosynthesis, sedoheptulose-7P => GDP-DDmanHep (module M01028, partly present)
1. Sedoheptulose 7-phosphate <=> D-glycero-alpha-D-manno-Heptose 7-phosphate (R09769, EC 5.3.1.28). Catalysed by D-sedoheptulose 7-phosphate isomerase: Pnap_0272.
2. D-glycero-alpha-D-manno-Heptose 7-phosphate => D-glycero-alpha-D-manno-Heptose 1,7-bisphosphate. Reaction R09770. No gene is listed for this step.
3. D-glycero-alpha-D-manno-Heptose 1,7-bisphosphate => D-glycero-alpha-D-manno-Heptose 1-phosphate. D-glycero-alpha-D-manno-Heptose 1,7-bisphosphate + H2O <=> D-glycero-alpha-D-manno-Heptose 1-phosphate + Orthophosphate (R09771, EC 3.1.3.83). Catalysed by D-glycero-D-manno-heptose 1,7-bisphosphate phosphatase: Pnap_0446.
4. D-glycero-alpha-D-manno-Heptose 1-phosphate => GDP-D-glycero-alpha-D-manno-heptose. Reaction R09772. No gene is listed for this step.

Further reactions
- CDP-4-dehydro-6-deoxy-D-glucose => CDP-4-dehydro-3,6-dideoxy-D-glucose. CDP-4-dehydro-3,6-dideoxy-D-glucose + NAD+ + H2O <=> CDP-4-dehydro-6-deoxy-D-glucose + NADH + H+ (R03391, EC 1.17.1.1). Catalysed by CDP-4-dehydro-6-deoxyglucose reductase, E3: Pnap_3204.
- CDP-4-dehydro-6-deoxy-D-glucose => CDP-4-dehydro-3,6-dideoxy-D-glucose. CDP-4-dehydro-3,6-dideoxy-D-glucose + NADP+ + H2O <=> CDP-4-dehydro-6-deoxy-D-glucose + NADPH + H+ (R03392, EC 1.17.1.1). Catalysed by CDP-4-dehydro-6-deoxyglucose reductase, E3: Pnap_3204.
- UDP-N-acetyl-D-galactosamine => UDP-N-acetyl-D-galactosaminuronic acid. UDP-N-acetyl-D-galactosamine + 2 NAD+ + H2O <=> UDP-N-acetyl-D-galactosaminuronic acid + 2 NADH + 2 H+ (R06894, EC 1.1.1.-). Catalysed by UDP-N-acetyl-D-glucosamine/UDP-N-acetyl-D-galactosamine dehydrogenase: Pnap_3130.
- D-Mannose 1-phosphate <=> GDP-mannose. GTP + D-Mannose 1-phosphate <=> Diphosphate + GDP-mannose (R00885, EC 2.7.7.13). Catalysed by mannose-1-phosphate guanylyltransferase / mannose-6-phosphate isomerase: Pnap_3192.
- D-Glucose 1-phosphate <=> UDP-glucose. UTP + D-Glucose 1-phosphate <=> Diphosphate + UDP-glucose (R00289, EC 2.7.7.9). Catalysed by UTP--glucose-1-phosphate uridylyltransferase: Pnap_3175.
- N-Acetyl-alpha-D-glucosamine 1-phosphate => UDP-N-acetyl-alpha-D-glucosamine. UTP + N-Acetyl-alpha-D-glucosamine 1-phosphate <=> Diphosphate + UDP-N-acetyl-alpha-D-glucosamine (R00416, EC 2.7.7.23). Catalysed by bifunctional UDP-N-acetylglucosamine pyrophosphorylase / glucosamine-1-phosphate N-acetyltransferase: Pnap_0533.

Compounds on the reference map, across all species
UDP-glucose; UDP-N-acetyl-alpha-D-glucosamine; GDP-mannose; D-Glucose 1-phosphate; CMP-N-acetylneuraminate; UDP-glucuronate; D-Ribulose 5-phosphate; UDP-N-acetyl-D-galactosamine; N-Acetylneuraminate; D-Mannose 6-phosphate; GDP-L-fucose; CDP-glucose; D-Mannose 1-phosphate; N-Acetyl-D-mannosamine; dTDP-4-dehydro-beta-L-rhamnose; dTDP-glucose; Ferricytochrome b5; Ferrocytochrome b5; D-Arabinose 5-phosphate; UDP-N-acetyl-D-mannosamine; 3-Deoxy-D-manno-octulosonate; CDP-4-dehydro-6-deoxy-D-glucose; GDP-4-dehydro-6-deoxy-D-mannose; CDP-abequose; UDP-L-rhamnose; UDP-L-iduronate; GDP-6-deoxy-D-talose; GDP-6-deoxy-D-mannose; dTDP-6-deoxy-beta-L-talose; dTDP-L-rhamnose; N-Glycoloyl-neuraminate; CDP-3,6-dideoxy-D-glucose; CDP-3,6-dideoxy-D-mannose; CMP-N-glycoloylneuraminate; UDP-4-dehydro-6-deoxy-D-glucose; CMP-3-deoxy-D-manno-octulosonate; N-Acetyl-D-mannosamine 6-phosphate; dTDP-4-amino-4,6-dideoxy-D-glucose; CDP-4-dehydro-3,6-dideoxy-D-glucose; dTDP-4-amino-4,6-dideoxy-D-galactose; 3-Deoxy-D-manno-octulosonate 8-phosphate; N-Acetyl-alpha-D-glucosamine 1-phosphate; UDP-N-acetyl-2-amino-2-deoxy-D-glucuronate; UDP-2-acetamido-4-dehydro-2,6-dideoxyglucose; UDP-2-acetamido-4-amino-2,4,6-trideoxy-alpha-D-glucose; Sedoheptulose 7-phosphate; dTDP-4-acetamido-4,6-dideoxy-D-glucose; UDP-N-acetyl-D-mannosaminouronate; N-Acetylneuraminate 9-phosphate; ADP-D-glycero-beta-D-manno-heptose; ADP-L-glycero-beta-D-manno-heptose; dTDP-D-fucose; D-glycero-beta-D-manno-Heptose 7-phosphate; D-glycero-beta-D-manno-Heptose 1-phosphate; D-glycero-beta-D-manno-Heptose 1,7-bisphosphate; dTDP-4-oxo-6-deoxy-D-glucose; dTDP-3-oxo-6-deoxy-D-glucose; dTDP-3-amino-3,6-dideoxy-D-glucose; UDP-N-acetyl-D-galactosaminuronic acid; UDP-L-Ara4N; UDP-L-Ara4FN; UDP-L-Ara4O; Undecaprenyl phosphate alpha-L-Ara4FN; Undecaprenyl phosphate alpha-L-Ara4N; CDP-4-dehydro-3,6-dideoxy-D-glucose epimer; CDP-ascarylose; UDP-4-keto-rhamnose; UDP-2,3-diacetamido-2,3-dideoxy-alpha-D-glucuronate; UDP-2,3-diacetamido-2,3-dideoxy-alpha-D-mannuronate; UDP-2-acetamido-2,6-dideoxy-beta-L-arabino-hexos-4-ulose; D-glycero-alpha-D-manno-Heptose 7-phosphate; D-glycero-alpha-D-manno-Heptose 1,7-bisphosphate; D-glycero-alpha-D-manno-Heptose 1-phosphate; GDP-D-glycero-alpha-D-manno-heptose; dTDP-3-amino-3,6-dideoxy-alpha-D-galactopyranose; dTDP-3-dehydro-6-deoxy-alpha-D-galactopyranose; UDP-4-amino-4,6-dideoxy-N-acetyl-beta-L-altrosamine; UDP-2,4-bis(acetamido)-2,4,6-trideoxy-beta-L-altropyranose; 2,4-Bis(acetamido)-2,4,6-trideoxy-beta-L-altropyranose; Pseudaminic acid; CMP-pseudaminic acid; dTDP-3-acetamido-3,6-dideoxy-alpha-D-galactopyranose; UDP-N,N'-diacetylbacillosamine; UDP-2-acetamido-3-amino-2,3-dideoxy-alpha-D-glucuronate; UDP-2-acetamido-2-deoxy-alpha-D-ribo-hex-3-uluronate; dTDP-4-acetamido-4,6-dideoxy-alpha-D-galactose; N,N'-Diacetyllegionaminate; CMP-N,N'-diacetyllegionaminate; 2,4-Diacetamido-2,4,6-trideoxy-D-mannopyranose; GDP-4-dehydro-3,6-dideoxy-alpha-D-mannose; GDP-beta-L-colitose; GDP-4-amino-4,6-dideoxy-alpha-D-mannose; GDP-4-acetamido-4,6-dideoxy-alpha-D-mannose; dTDP-alpha-D-fucofuranose; UDP-2-acetamido-2,6-dideoxy-beta-L-talose; UDP-2-acetamido-2,6-dideoxy-beta-L-lyxo-4-hexulose; UDP-N-acetyl-beta-L-fucosamine; 3-Deoxy-D-glycero-D-galacto-non-2-ulopyranosonate; 3-Deoxy-D-glycero-D-galacto-non-2-ulopyranosonate 9-phosphate; CMP-3-deoxy-D-glycero-D-galacto-non-2-ulopyranosonate; UDP-2-acetamido-2-deoxy-alpha-D-galacturonamide; UDP-2,3-dideoxy-2-acetamido-3-acetamidino-alpha-D-mannuronic acid; UDP-2-acetamido-4-(D-alanylamino)-2,4,6-trideoxy-alpha-D-glucopyranose; UDP-2-acetamido-4-(D-alanylamino)-2,4,6-trideoxy-alpha-D-mannopyranose; 2-Acetamido-4-(D-alanylamino)-2,4,6-trideoxy-D-mannopyranose; 5-N-Acetyl-7-N-(D-alanyl)-legionaminic acid; CMP-5-N-acetyl-7-N-(D-alanyl)-legionaminic acid; UDP-2,4-diacetamido-2,4,6-trideoxy-beta-L-idose; UDP-2,4-diacetamido-2,4,6-trideoxy-beta-L-gulose; 2,4-Diacetamido-2,4,6-trideoxy-beta-L-gulose; 5,7-Diacetamido-3,5,7,9-tetradeoxy-L-glycero-D-galacto-non-2-ulosonic acid; CMP-5,7-diacetamido-3,5,7,9-tetradeoxy-L-glycero-D-galacto-non-2-ulosonic acid; dTDP-3-acetamido-3,6-dideoxy-alpha-D-glucose; UDP-2-acetamido-2,6-dideoxy-alpha-D-galactose; UDP-2-acetamido-2,6-dideoxy-alpha-D-glucose; UDP-2,6-dideoxy-2-acetamidino-beta-L-galactose; UDP-4-amino-4,6-dideoxy-N-acetyl-beta-L-idosamine; GDP-N-formyl-alpha-D-perosamine; UDP-2-acetamido-4-amino-2,4,6-trideoxy-D-galactose; UDP-2-acetamido-2-deoxy-L-altruronic acid; UDP-N-acetyl-alpha-D-xylosamine; UDP-yelosamine

Modules complete in this genome
- CMP-KDO biosynthesis, ribulose-5P => CMP-KDO (M00063)
- ADP-LDmanHep biosynthesis, sedoheptulose-7P => ADP-LDmanHep (M00064)
- dTDP-L-Rha biosynthesis, Glc-1P => dTDP-L-Rha (M00793)
- GDP-L-Fuc biosynthesis, GDP-Man => GDP-L-Fuc (M01016)
- UDP-QuiNAc biosynthesis, UDP-GlcNAc => UDP-QuiNAc (M01009)

Related pathways
- Pentose phosphate pathway; Fructose and mannose metabolism; Amino sugar and nucleotide sugar metabolism; Lipopolysaccharide biosynthesis
